A KEGG organism pathway
Organism: Brevundimonas pondensis (Prokaryotes > Bacteria > Alphaproteobacteria > Brevundimonas)
Projected from a reference pathway through KEGG orthologs, so not all of it need apply to this organism.

[Reactions]
* 3-Chloro-2-methyldienelactone => 3-Chloro-2-methylmaleylacetate. 3-Chloro-2-methyldienelactone + H2O <=> 3-Chloro-2-methylmaleylacetate (R09220, EC 3.1.1.45). Catalysed by carboxymethylenebutenolidase: IFE19_16080.
* 2-Chloro-5-methyl-cis-dienelactone => 2-Chloro-5-methylmaleylacetate. 2-Chloro-5-methyl-cis-dienelactone + H2O <=> 2-Chloro-5-methylmaleylacetate (R09222, EC 3.1.1.45). Catalysed by carboxymethylenebutenolidase: IFE19_16080.

This pathway is Toluene degradation - Brevundimonas pondensis.
KEGG pathway bpon00623
Class: Metabolism > Xenobiotics biodegradation and metabolism
